Cholesterol metabolism in Lactobacillus rodentium DSM 24759
Subsystem of AGORA2 Lactobacillus rodentium DSM 24759, a genome-scale metabolic model of Lactobacillus rodentium DSM 24759, version 2.01. It holds 5 reactions and 3 genes.
Reactions are grouped by the subsystem they have in other AGORA2 strains.

1. Dimethylallyltranstransferase (DMATT), EC 2.5.1.1
   Dimethylallyl diphosphate + Isopentenyl diphosphate → Geranyl diphosphate + Diphosphate  (cytoplasm)
   Genes: unknown genes and Lactobacillus_rodentium_DSM_24759__.RAST.CDS.307

2. Geranyltranstransferase (GRTT), EC 2.5.1.10
   Geranyl diphosphate + Isopentenyl diphosphate → Farnesyl diphosphate + Diphosphate  (cytoplasm)
   Genes: Lactobacillus_rodentium_DSM_24759__.RAST.CDS.307 and unknown genes

3. Farnesyltranstransferase (FRTT), EC 2.5.1.29
   Farnesyl diphosphate + Isopentenyl diphosphate → 2-trans,6-trans,10-trans-geranylgeranyl diphosphate(3-) + Diphosphate  (cytoplasm)
   Genes: Lactobacillus_rodentium_DSM_24759__.RAST.CDS.178

4. Farnesyltranstransferase (Trans, Trans, Cis-Geranylgeranyl Diphosphate-Generating) (FT), EC 2.5.1.-
   Farnesyl diphosphate + Isopentenyl diphosphate → Diphosphate + trans,trans,cis-Geranylgeranyl diphosphate  (cytoplasm)
   Genes: Lactobacillus_rodentium_DSM_24759__.RAST.CDS.1084

5. (R)-Mevalonate:NADP+ Oxidoreductase (Coa Acylating) (r0488), EC 1.1.1.34
   CoA + (R)-mevalonate + 2 NADP+ ⇌ 2 H+ + Hydroxymethylglutaryl-CoA + 2 NADPH  (cytoplasm)